Nitrate reduction (assimilation) in Achromobacter dolens

Class: Nitrogen metabolism. Proteins placed by automatic annotation (unreviewed entries).

Other members. Genes: nasD (LMG26841_01800, A0A6S7CIS0)
